Pathway: Bacterial invasion of epithelial cells - Paramisgurnus dabryanus (large-scale loach)
KEGG pathway pdab05100
Organism: Paramisgurnus dabryanus (large-scale loach) (Eukaryotes > Animals > Fishes > Cypriniformes)
The steps and any description are KEGG's general ones. This genome's genes are matched to them by orthology.
Class: Human Diseases > Infectious disease: bacterial

Interactions and regulation (reference wiring, genes placed by orthology):
  135743631 [CDH1] activates ctnnb1/135779106 [CTNNB1].
  ctnnb1/135779106 [CTNNB1] is linked to ctnna2/ctnna1 and arhgap10 (relation type not given).
  arhgap10 activates actb1/actb2.
  cbl ubiquitinates met.
  met phosphorylates gab1.
  gab1 activates pik3r3b group (pik3r3b, pik3r2, pik3r1, pik3ca, pik3cb, pik3cd, 135764998 [PIK3CA_B_D]) and crkl/crk.
  pik3r3b group activates cdc42l group (cdc42l, cdc42, cdc42l2, 135788865 [CDC42]).
  cdc42l group activates waslb/wasla.
  waslb/wasla activates actr2b group (actr2b, actr2a, actr3, arpc5la, arpc5lb, arpc5b, arpc5a, arpc4l, arpc4, arpc3, arpc1b, arpc1a, arpc2, 135783619 [ACTR2], 135741398 [ARPC5], 135758302 [ARPC1A_B]).
  actr2b group activates actb1/actb2.
  crkl/crk activates dock1.
  dock1 activates rac1a/rac1b/135739479 [RAC1].
  rac1a/rac1b/135739479 [RAC1] activates wasf1/wasf2.
  wasf1/wasf2 activates actr2b group.
  src activates hcls1/cttn and ptk2aa/ptk2ab.
  hcls1/cttn activates dnm1a group (dnm1a, dnm3a, dnm1b, dnm2a, dnm2b, 135758081 [DNM1_3]).
  ptk2aa/ptk2ab activates bcar1.
  bcar1 phosphorylates pxnb/pxna.
  pxnb/pxna activates actb1/actb2.
  fn1a activates itga5/135744194 [ITGB1]/135785383 [ITGB1].
  itga5/135744194 [ITGB1]/135785383 [ITGB1] activates ilk.
  ilk phosphorylates pxnb/pxna.
  135769762 [ARHGEF26] activates rhogc group (rhogc, rhogd, rhoga, rhogb).
  rhogc group activates elmo1/elmo2/elmo3.
  elmo1/elmo2/elmo3 activates dock1.
  rhocb group (rhocb, rhoab, rhoaa, rhoca, 135721007 [RHOA], 135772923 [RHOA], 135775904 [RHOA]) activates actb1/actb2.
  vclb/vcla activates actb1/actb2.

Genes:
  pik3ca (135718769): phosphatidylinositol-4,5-bisphosphate 3-kinase catalytic subunit alpha/beta/delta [K00922; EC 2.7.1.153]
  135764998: phosphatidylinositol-4,5-bisphosphate 3-kinase catalytic subunit alpha/beta/delta [K00922; EC 2.7.1.153]
  pik3cb (135771583): phosphatidylinositol-4,5-bisphosphate 3-kinase catalytic subunit alpha/beta/delta [K00922; EC 2.7.1.153]
  pik3cd (135775399): phosphatidylinositol-4,5-bisphosphate 3-kinase catalytic subunit alpha/beta/delta [K00922; EC 2.7.1.153]
  dnm1a (135732759): (RefSeq) dynamin-1a isoform X1 [K01528; EC 3.6.5.5]
  dnm3a (135739085): (RefSeq) dynamin 3a isoform X1 [K01528; EC 3.6.5.5]
  135758081: dynamin-3 [K01528; EC 3.6.5.5]
  dnm1b (135774299): (RefSeq) dynamin-1 [K01528; EC 3.6.5.5]
  ctnnb1 (135751867): catenin beta 1 [K02105]
  135779106: catenin beta 1 [K02105]
  pik3r3b (135746110): phosphoinositide-3-kinase regulatory subunit alpha/beta/delta [K02649]
  pik3r2 (135766830): phosphoinositide-3-kinase regulatory subunit alpha/beta/delta [K02649]
  pik3r1 (135774448): phosphoinositide-3-kinase regulatory subunit alpha/beta/delta [K02649]
  rac1a (135734732): (RefSeq) ras-related C3 botulinum toxin substrate 1 [K04392]
  135739479: ras-related C3 botulinum toxin substrate 1-like [K04392]
  rac1b (135745342): (RefSeq) ras-related C3 botulinum toxin substrate 1b [K04392]
  cdc42l (135727507): (RefSeq) cell division cycle 42, like [K04393]
  cdc42 (135740694): (RefSeq) cell division control protein 42 homolog isoform X1 [K04393]
  cdc42l2 (135775711): (RefSeq) cell division cycle 42 like 2 isoform X1 [K04393]
  135788865: cell division control protein 42 homolog [K04393]
  crkl (135721770): C-crk adapter molecule crk [K04438]
  crk (135771060): C-crk adapter molecule crk [K04438]
  135721007: rho-related GTP-binding protein RhoA-B-like [K04513]
  rhocb (135729458): (RefSeq) rho-related GTP-binding protein RhoA-D [K04513]
  rhoab (135729459): (RefSeq) rho-related GTP-binding protein RhoA-B [K04513]
  rhoaa (135730471): (RefSeq) rho-related GTP-binding protein RhoA-A [K04513]
  rhoca (135770053): (RefSeq) ras homolog family member Ca [K04513]
  135772923: rho-related GTP-binding protein RhoA-C [K04513]
  135775904: transforming protein RhoA-like [K04513]
  clta (135735827): (RefSeq) clathrin light chain A isoform X1 [K04644]
  cltb (135719642): clathrin light chain B [K04645]
  cltcl1 (135730405): (RefSeq) clathrin heavy chain 1 isoform X1 [K04646]
  cltca (135740338): (RefSeq) clathrin, heavy chain a (Hc) [K04646]
  cltcb (135771242): (RefSeq) clathrin heavy chain 1 isoform X1 [K04646]
  cbl (135771116): E3 ubiquitin-protein ligase CBL [K04707; EC 2.3.2.27]
  met (135781370): proto-oncogene tyrosine-protein kinase Met [K05099; EC 2.7.10.1]
  135743631: uncharacterized protein [K05689]
  ctnna2 (135746764): catenin alpha [K05691]
  ctnna1 (135760904): catenin alpha [K05691]
  actb1 (135735755): (RefSeq) actin, cytoplasmic 1 [K05692]
  actb2 (135737630): (RefSeq) actin, cytoplasmic 2 isoform X1 [K05692]
  vclb (135757589): (RefSeq) vinculin b [K05700]
  vcla (135787040): (RefSeq) vinculin a isoform X1 [K05700]
  src (135775181): tyrosine-protein kinase Src [K05704; EC 2.7.10.2]
  fn1a (135782527): (RefSeq) fibronectin 1a isoform X1 [K05717]
  135744194: integrin beta-1-like isoform X1 [K05719]
  135785383: integrin beta-1 isoform X1 [K05719]
  ptk2aa (135774137): (RefSeq) protein tyrosine kinase 2aa isoform X1 [K05725; EC 2.7.10.2]
  ptk2ab (135788835): (RefSeq) focal adhesion kinase 1 isoform X11 [K05725; EC 2.7.10.2]
  bcar1 (135769639): breast cancer anti-estrogen resistance 1 [K05726]
  wasf2 (135780200): WAS protein family, member 2 [K05748]
  wasf1 (135738414): WAS protein family, member 1 [K05753]
  arpc5la (135729650): actin related protein 2/3 complex, subunit 5 [K05754]
  arpc5lb (135732228): actin related protein 2/3 complex, subunit 5 [K05754]
  arpc5b (135738120): actin related protein 2/3 complex, subunit 5 [K05754]
  135741398: actin-related protein 2/3 complex subunit 5-like protein [K05754]
  arpc5a (135766727): actin related protein 2/3 complex, subunit 5 [K05754]
  arpc4l (135719042): actin related protein 2/3 complex, subunit 4 [K05755]
  arpc4 (135746273): actin related protein 2/3 complex, subunit 4 [K05755]
  arpc3 (135721738): actin related protein 2/3 complex, subunit 3 [K05756]
  arpc1b (135737624): actin related protein 2/3 complex, subunit 1A/1B [K05757]
  arpc1a (135744930): actin related protein 2/3 complex, subunit 1A/1B [K05757]
  135758302: actin related protein 2/3 complex, subunit 1A/1B [K05757]
  arpc2 (135733556): actin related protein 2/3 complex, subunit 2 [K05758]
  pxnb (135730377): paxillin [K05760]
  pxna (135732840): paxillin [K05760]
  hcls1 (135749762): cortactin [K06106]
  cttn (135765073): cortactin [K06106]
  ilk (135779794): integrin-linked kinase [K06272; EC 2.7.11.1]
  cav1 (135781368): caveolin 1 [K06278]
  shc1 (135743364): SHC-transforming protein 1 [K06279]
  itga5 (135775309): (RefSeq) integrin alpha-5 [K06484]
  rhogc (135748895): (RefSeq) ras homolog gene family, member Gc [K07863]
  rhogd (135749384): (RefSeq) ras homolog gene family, member Gd [K07863]
  rhoga (135770760): (RefSeq) ras homolog family member Ga [K07863]
  rhogb (135776474): (RefSeq) ras homolog family member Gb [K07863]
  gab1 (135786037): GRB2-associated-binding protein 1 [K09593]
  elmo1 (135782345): engulfment and cell motility protein 1 [K12366]
  cav4a (135718741): caveolin 2 [K12958]
  cav4b (135775668): caveolin 2 [K12958]
  cav2 (135781369): caveolin 2 [K12958]
  cav3 (135770146): caveolin 3 [K12959]
  dock1 (135743142): dedicator of cytokinesis protein 1 [K13708]
  mad2l2 (135729309): mitotic spindle assembly checkpoint protein MAD2B [K13728]
  arhgap10 (135746571): Rho GTPase-activating protein 10 [K13736]
  cd2ap (135738185): (RefSeq) CD2-associated protein [K13738]
  135769762: Rho guanine nucleotide exchange factor 26 [K13744]
  135746713: neuronal-specific septin-3 [K16938]
  septin12 (135758970): (RefSeq) uncharacterized protein septin12 isoform X1 [K16938]
  septin9a (135766666): (RefSeq) septin 9a isoform X1 [K16938]
  135785870: neuronal-specific septin-3-like [K16938]
  septin6 (135756954): (RefSeq) septin-6 isoform X1 [K16939]
  septin8b (135760897): (RefSeq) septin-8-B isoform X1 [K16939]
  septin8a (135776698): (RefSeq) septin-8-A isoform X1 [K16939]
  135730360: septin-2 [K16942]
  septin2 (135766753): (RefSeq) septin-2 isoform X1 [K16942]
  actr2b (135732660): (RefSeq) actin-related protein 2-B isoform X1 [K17260]
  135783619: actin-related protein 2 [K17260]
  actr2a (135785773): (RefSeq) actin-related protein 2-A [K17260]
  shc2 (135729144): SHC-transforming protein 2 [K17447]
  shc3 (135721511): SHC-transforming protein 3 [K17448]
  actr3 (135733671): (RefSeq) actin-related protein 3 [K18584]
  elmo2 (135719316): engulfment and cell motility protein 2 [K18985]
  elmo3 (135781341): engulfment and cell motility protein 3 [K19241]
  dnm2a (135744840): dynamin 2 [K23484; EC 3.6.5.5]
  dnm2b (135752264): dynamin 2 [K23484; EC 3.6.5.5]
  waslb (135746038): neural Wiskott-Aldrich syndrome protein [K23612]
  wasla (135781513): neural Wiskott-Aldrich syndrome protein [K23612]
